Lysine biosynthesis in Pseudopelagicola gijangensis DSM 100564
Subsystem of EMBL GEMs Pseudopelagicola gijangensis DSM 100564, a genome-scale metabolic model of Pseudopelagicola gijangensis DSM 100564. It holds 3 reactions and 2 genes.
The model file names no subsystems; reactions are grouped by the subsystem or pathway that their identifiers have in BiGG, VMH, KEGG or MetaCyc, so a group may be only a fragment of its pathway.

- Acetyl-CoA + H2O + 2,3,4,5-Tetrahydrodipicolinate -> CoA + N-Acetyl-L-2-amino-6-oxopimelate in the cytosol. L-2,3,4,5-tetrahydrodipicolinate N2-acetyltransferase (EC 2.3.1.89), encoded by WP_083599394.1.
- L-Glutamate + N-Acetyl-L-2-amino-6-oxopimelate <-> 2-Oxoglutarate + N6-Acetyl-LL-2,6-diaminoheptanedioate in the cytosol. E N-acetyl-L,L-diaminopimelate aminotransferase (EC 2.6.1.-), encoded by WP_073251582.1.
- H2O + N6-Acetyl-LL-2,6-diaminoheptanedioate <-> LL-2,6-Diaminoheptanedioate + Acetate in the cytosol. N-acetyl-L,L-diaminopimelate deacetylase (EC 3.5.1.47), no gene assigned.